Carbohydrate-active enzymes of one genome, by CAZy family (locus or protein name [GenBank protein]).
Glycoside Hydrolases (GH) in 56 proteins; GlycosylTransferases (GT) in 48 proteins; Carbohydrate Esterases (CE) in 5 proteins; Carbohydrate-Binding Modules (CBM) in 13 proteins

GH2 (1): EGY05_04985 [AYZ11320.1]
GH3 (4): EGY05_12375 (BglX) [AYZ12668.1]; EGY05_07260 (BglX) [AYZ11729.1]; EGY05_14320 [AYZ13034.1]; EGY05_00275 [AYZ10482.1]
GH5+CBM13 (1): EGY05_13180 [AYZ15056.1]
GH5+CBM6 (1): EGY05_12240 [AYZ12643.1]
GH10 (1): EGY05_13150 [AYZ15055.1]
GH13 (5): EGY05_17260 [AYZ13580.1]; EGY05_15560 [AYZ15078.1]; EGY05_05585 [AYZ11428.1]; EGY05_18635 [AYZ13833.1]; EGY05_03895 [AYZ14937.1]
GH16 (1): EGY05_07265 [AYZ11730.1]
GH18 (2): EGY05_23125 [AYZ14637.1]; EGY05_23120 [AYZ14636.1]
GH18+CE4+GT2 (1): EGY05_03685 [AYZ11078.1]
GH19 (1): EGY05_01185 [AYZ10650.1]
GH20 (1): EGY05_04915 [AYZ11307.1]
GH23 (1): EGY05_02890 [AYZ10948.1]
GH24 (1): EGY05_13790 [AYZ12934.1]
GH25 (1): EGY05_17730 [AYZ15098.1]
GH29 (2): EGY05_07025 [AYZ11683.1]; EGY05_14085 [AYZ12991.1]
GH30 (3): EGY05_13215 [AYZ12822.1]; EGY05_07255 [AYZ11728.1]; EGY05_07270 [AYZ11731.1]
GH35 (1): EGY05_24345 [AYZ15179.1]
GH37 (1): EGY05_17510 [AYZ13629.1]
GH43 (2): EGY05_24460 [AYZ14886.1]; EGY05_13145 [AYZ12810.1]
GH43+CBM6 (1): EGY05_13235 [AYZ12826.1]
GH43+CBM91 (2): EGY05_13245 [AYZ15057.1]; EGY05_13250 [AYZ12828.1]
GH51 (1): EGY05_13210 [AYZ12821.1]
GH67 (1): EGY05_13140 [AYZ12809.1]
GH73+CBM50+CBM50 (1): EGY05_15620 [AYZ13275.1]
GH92 (3): EGY05_23110 [AYZ14634.1]; EGY05_23135 [AYZ14639.1]; EGY05_16135 [AYZ13368.1]
GH97 (2): EGY05_13230 [AYZ12825.1]; EGY05_05575 [AYZ11426.1]
GH99 (1): EGY05_19145 [AYZ13922.1]
GH104 (1): EGY05_11160 [AYZ12447.1]
GH109 (1): EGY05_14215 [AYZ13016.1]
GH115 (1): EGY05_13220 [AYZ12823.1]
GH125 (1): EGY05_23115 [AYZ14635.1]
GH130 (1): EGY05_23105 [AYZ14633.1]
GH144 (1): EGY05_12390 [AYZ12670.1]
GH146 (1): EGY05_13165 [AYZ12813.1]
GH171 (1): EGY05_15460 [AYZ15076.1]
GHnc (2): EGY05_01860 [AYZ10764.1]; EGY05_00065 [AYZ10451.1]
GT1 (1): EGY05_00015 [AYZ10441.1]
GT1+GT1 (1): EGY05_14480 [AYZ13064.1]
GT2 (19): EGY05_23620 [AYZ14731.1]; EGY05_23630 (fragment) [AYZ14733.1]; EGY05_03265 [AYZ11004.1]; EGY05_23570 [AYZ14722.1]; EGY05_02515 [AYZ14919.1]; EGY05_20070 [AYZ14090.1]; EGY05_19325 [AYZ13955.1]; EGY05_04590 [AYZ11245.1]; EGY05_23585 [AYZ14725.1]; EGY05_23635 [AYZ14734.1]; EGY05_19515 [AYZ13992.1]; EGY05_19930 [AYZ14063.1]; EGY05_09950 [AYZ12224.1]; EGY05_23610 [AYZ14729.1]; EGY05_08455 [AYZ11954.1]; EGY05_19490 [AYZ13987.1]; EGY05_23590 [AYZ14726.1]; EGY05_10405 [AYZ12312.1]; EGY05_23220 [AYZ14655.1]
GT4 (10): EGY05_16400 [AYZ13419.1]; EGY05_23565 [AYZ14721.1]; EGY05_22040 [AYZ14438.1]; EGY05_19520 [AYZ13993.1]; EGY05_08465 [AYZ11956.1]; EGY05_19500 [AYZ13989.1]; EGY05_10725 [AYZ12369.1]; EGY05_20475 [AYZ14168.1]; EGY05_23540 [AYZ14716.1]; EGY05_00270 (BshA) [AYZ10481.1]
GT5 (2): EGY05_02020 (fragment) [AYZ10792.1]; EGY05_10450 [AYZ12321.1]
GT19 (1): EGY05_19150 [AYZ13923.1]
GT28 (1): EGY05_21270 (MurG) [AYZ14306.1]
GT30 (1): EGY05_19335 [AYZ13957.1]
GT32 (1): EGY05_11925 [AYZ12588.1]
GT35 (1): EGY05_01955 (GlgP) [AYZ10782.1]
GT51 (2): EGY05_12590 [AYZ12709.1]; EGY05_22770 [AYZ14570.1]
GT119 (2): EGY05_22855 [AYZ14587.1]; EGY05_21265 [AYZ15139.1]
GT122 (1): EGY05_19950 [AYZ14067.1]
GTnc (4): EGY05_23605 [AYZ14728.1]; EGY05_16450 [AYZ13427.1]; EGY05_19505 [AYZ13990.1]; EGY05_15260 [AYZ13212.1]
CE4 (1): EGY05_20045 [AYZ14085.1]
CE11 (1): EGY05_16315 [AYZ13402.1]
CE14 (1): EGY05_19270 (Bshb1) [AYZ13944.1]
CE20 (1): EGY05_13160 [AYZ12812.1]
CBM13 (1): EGY05_19190 [AYZ13931.1]
CBM20+CBM20+GH77 (1): EGY05_00195 [AYZ10467.1]
CBM48+GH13 (1): EGY05_10455 (GlgB) [AYZ12322.1]
CBM50 (1): EGY05_19985 [AYZ14074.1]
CBM50+CBM50+CBM50+CBM50 (1): EGY05_23735 [AYZ14754.1]
CBM98+CBM48+GH13 (1): EGY05_20700 [AYZ15132.1]

Together, these records describe Chryseobacterium arthrosphaerae FDAARGOS_519.